Lipoprotein biosynthesis (diacylglyceryl transfer) in Lactobacillus iners DSM 13335

Class: Protein modification. Proteins placed by automatic annotation (unreviewed entries).

Member: phosphatidylglycerol--prolipoprotein diacylglyceryl transferase (EC 2.5.1.145). Genes: lgt (HMPREF0520_0567, C8PBU7)
  L-cysteinyl-[prolipoprotein] + a 1,2-diacyl-sn-glycero-3-phospho-(1'-sn-glycerol) = an S-1,2-diacyl-sn-glyceryl-L-cysteinyl-[prolipoprotein] + sn-glycerol 1-phosphate + H(+) [RHEA:56712]
